Organism: Quercus suber

Inferred computationally, by protein orthology, from the curated rice pathway; names of forms and residue numbers follow that pathway's proteins.

Steps in order:

Step 1: Formation of Okazaki fragments
Inputs: Processive complex
Outputs: Processive complex:Okazaki fragment
Location: nucleoplasm
Enzyme or catalyst: DNA polymerase delta tetramer, DNA-directed DNA polymerase activity (EC 2.7.7.7)
Where:
  Processive complex = complex of DNA polymerase delta tetramer, RNA primer:DNA primer:origin duplex:PCNA homotrimer
  DNA polymerase delta tetramer = complex of gene-CFP56_71137, gene-CFP56_54254, LOC112021016, Ghost homologue of POLD4
  RNA primer:DNA primer:origin duplex:PCNA homotrimer = complex of RNA primer:origin duplex:DNA primer, PCNA homotrimer
  RNA primer:origin duplex:DNA primer = complex of DNA primer, RNA primer:origin duplex:DNA polymerase alpha:primase complex
  RNA primer:origin duplex:DNA polymerase alpha:primase complex = complex of RNA primer, origin of replication, DNA polymerase alpha:primase
  DNA polymerase alpha:primase = complex of gene-CFP56_22826, Homologues of POLA2, gene-CFP56_48640, gene-CFP56_23368
  Homologues of POLA2 = any of gene-CFP56_78526, gene-CFP56_40705
  PCNA homotrimer = complex of 3 gene-CFP56_44212
  Processive complex:Okazaki fragment = complex of Processive complex, Okazaki fragment
Follows, from another pathway: Formation of Processive complex
Followed by: step 2

Step 2: Formation of Flap intermediate
Inputs: Processive complex:Okazaki fragment
Outputs: Processive complex:Okazaki fragment:Flap
Location: nucleoplasm
Where:
  Processive complex:Okazaki fragment:Flap = complex of Processive complex:Okazaki fragment, Flap
Followed by: step 3

Step 3: Binding of RPA to the Flap
Inputs: RPA-C + Processive complex:Okazaki fragment:Flap
Outputs: Processive complex:Okazaki fragment:Flap:RPA heterotrimer
Location: nucleoplasm
Where:
  RPA-C = complex of Ghost homologue of RPA3, Ghost homologue of RPA1C, gene-CFP56_30435
  Processive complex:Okazaki fragment:Flap:RPA heterotrimer = complex of Processive complex:Okazaki fragment:Flap, RPA-C

Genes (10): LOC112021016, gene-CFP56_22826, gene-CFP56_23368, gene-CFP56_30435, gene-CFP56_40705, gene-CFP56_44212, gene-CFP56_48640, gene-CFP56_54254, gene-CFP56_71137, gene-CFP56_78526

These steps make up the pathway: Lagging strand synthesis
Plant Reactome R-QSU-9675885

Parent pathway: DNA strand Elongation